Organism: Allium sativum
Source: MapMan bin assignment (PLAZA 5.0)

Genes assigned to this bin (1):
- Asa6G00528

MapMan bin: Cell cycle organisation > cell cycle control > cyclin-dependent regulation > cyclin-dependent protein kinase complex > catalytic component CDKE
Identifier: 13.1.1.2.5
Parent bin: Cell cycle organisation > cell cycle control > cyclin-dependent regulation > cyclin-dependent protein kinase complex
